Glycerophospholipid metabolism in Candidatus Pantoea floridensis

Class: Membrane lipid metabolism. Proteins placed by automatic annotation (unreviewed entries).

Member: glycerol-3-phosphate dehydrogenase [NAD(P)(+)] (EC 1.1.1.94); glycerol-3-phosphate dehydrogenase (NAD(+)) (EC 1.1.1.8). Genes: gpsA (SAMN06273570_1930, A0A286BTV0)
  sn-glycerol 3-phosphate + NAD(+) = dihydroxyacetone phosphate + NADH + H(+) [RHEA:11092]
  sn-glycerol 3-phosphate + NADP(+) = dihydroxyacetone phosphate + NADPH + H(+) [RHEA:11096]
